Steroid hormone biosynthesis in Ustilago maydis (strain 521 / FGSC 9021)
Subsystem of Path2Models BMID000000141258, a genome-scale metabolic model of Ustilago maydis (strain 521 / FGSC 9021). It holds 4 reactions and 1 gene.
The model assigns no subsystems; reactions are grouped by the KEGG pathway of their KEGG reaction, so a group may be only a fragment of its pathway. Arrows are two-way because the pipeline did not curate directions.

reaction | equation | compartment | EC | gene rule | PMID
MNXR3033_i: Estradiol-17beta:NAD+ 17-oxidoreductase | H(+) + NADH(2-) + estrone <-> 17beta-estradiol + NAD(+) | intracellular | 1.1.1.51, 1.1.1.62 | UM04441_1 | -
MNXR3028_i: Estradiol-17beta:NADP+ 17-oxidoreductase | H(+) + estrone + NADPH <-> 17beta-estradiol + NADP(+) | intracellular | 1.1.1.51, 1.1.1.62 | UM04441_1 | -
MNXR5485_i: Estriol:NADP+ 17-oxidoreductase | H(+) + 16alpha-hydroxyestrone + NADPH <-> estriol + NADP(+) | intracellular | 1.1.1.62 | UM04441_1 | -
MNXR5586_i: Estriol:NAD+ 17-oxidoreductase | H(+) + NADH(2-) + 16alpha-hydroxyestrone <-> estriol + NAD(+) | intracellular | 1.1.1.62 | UM04441_1 | -